Protoporphyrin-IX biosynthesis in Epichloe festucae Fl1

Class: Porphyrin-containing compound metabolism. Proteins placed by automatic annotation (unreviewed entries).

Sub-pathway: 5-aminolevulinate from glycine
Step 1 of 1: 5-aminolevulinate synthase (EC 2.3.1.37). Genes: ALV1 (C2857_005760, A0A7S9KT05)
  succinyl-CoA + glycine + H(+) = 5-aminolevulinate + CO2 + CoA [RHEA:12921]

Sub-pathway: coproporphyrinogen-III from 5-aminolevulinate
Step 2 of 4: hydroxymethylbilane synthase (EC 2.5.1.61). Genes: C2857_000172 (A0A7S9KUA1)
  4 porphobilinogen + H2O = hydroxymethylbilane + 4 NH4(+) [RHEA:13185]
Step 4 of 4: uroporphyrinogen decarboxylase (EC 4.1.1.37). Genes: C2857_000942 (A0A7S9KRH8)
  uroporphyrinogen III + 4 H(+) = coproporphyrinogen III + 4 CO2 [RHEA:19865]
  uroporphyrinogen I + 4 H(+) = coproporphyrinogen I + 4 CO2 [RHEA:31239]

Sub-pathway: protoporphyrin-IX from protoporphyrinogen-IX
Step 1 of 1: protoporphyrinogen oxidase (EC 1.3.3.4). Genes: C2857_001502 (A0A7S9PV55)
  protoporphyrinogen IX + 3 O2 = protoporphyrin IX + 3 H2O2 [RHEA:25576]

Not placed at a step:
Other members. Genes: C2857_002946 (A0A7S9KKC0), C2857_000904 (A0A7U3Q021)
